Pathway: beta-Lactam resistance - Chlamydia serpentis
KEGG pathway csee01501
Organism: Chlamydia serpentis (Prokaryotes > Bacteria > Chlamydiota > Chlamydia)
The steps and any description are KEGG's general ones. This genome's genes are matched to them by orthology.
Class: Human Diseases > Drug resistance: antimicrobial

The beta-lactam antibiotics are the most widely used group of antibiotics, which exert their effect by interfering with the structural crosslinking of peptidoglycans in bacterial cell walls. Over the past decades, a rapid increase in the number of beta-lactam-resistant clinical isolates is observed. Bacterial resistance to beta-lactam antibiotics can be achieved by any of the following strategies: producing inactivating enzymes called beta-lactamases, altering the beta-lactam targets of penicillin-binding proteins (PBPs), reducing transport of beta-lactams into the periplasmic space via changes in porins, and using the mechanisms for exclusion of beta-lactams by way of efflux pumps. Resistance may result from intrinsic properties of organisms, through gene mutations, and through plasmid- and transposon-specified genes.

Interactions and regulation (reference wiring, genes placed by orthology):
beta-Lactam antibiotics inhibits penA.
beta-Lactam antibiotics indirectly activates oppA_1 group (oppA_1, oppB, oppC, gsiA_2, gsiA_1).

Genes:
penA (C10C_0385): Penicillin-binding protein 2,peptidoglycan synthase FtsI,Membrane carboxypeptidase/penicillin-binding protein,stage V sporulation protein D,Penicillin binding protein transpeptidase domain [K03587; EC 3.4.16.4]
gsiA_1 (C10C_0176): oligopeptide transport system ATP-binding protein [K10823]
oppA_1 (C10C_0171): oligopeptide transport system substrate-binding protein [K15580]
oppB (C10C_0174): oligopeptide transport system permease protein [K15581]
oppC (C10C_0175): oligopeptide transport system permease protein [K15582]
gsiA_2 (C10C_0177): oligopeptide transport system ATP-binding protein [K15583]
